RNA processing > organelle machinery > pre-mRNA splicing > mitochondrial RNA splicing > group-II intron splicing > splicing factor (mCSF)
Asparagus officinalis, MapMan bin assignment (PLAZA 5.0)

Identifier: 16.11.4.2.1.8
Parent bin: RNA processing > organelle machinery > pre-mRNA splicing > mitochondrial RNA splicing > group-II intron splicing

Genes assigned to this bin (3):
- evm.TU.AsparagusV1_06.196.V1.1
- evm.TU.AsparagusV1_03.131.V1.1
- evm.TU.AsparagusV1_06.197.V1.1
